A KEGG organism pathway
Organism: Macrotis lagotis (bilby) (Eukaryotes > Animals > Mammals > other Metatheria)
The steps and any description are KEGG's general ones. This genome's genes are matched to them by orthology.
Only part of this genome's gene assignments is listed here.

Reactions:
2-Oxo-3-hydroxy-4-phosphobutanoate <=> O-Phospho-4-hydroxy-L-threonine. O-Phospho-4-hydroxy-L-threonine + 2-Oxoglutarate <=> 2-Oxo-3-hydroxy-4-phosphobutanoate + L-Glutamate (R05085, EC 2.6.1.52). Catalysed by phosphoserine aminotransferase: PSAT1 (141495404).
Pyridoxine phosphate => Pyridoxal phosphate. Pyridoxine phosphate + Oxygen <=> Hydrogen peroxide + Pyridoxal phosphate (R00278, EC 1.4.3.5). Catalysed by pyridoxamine 5'-phosphate oxidase: PNPO (141513885).
Pyridoxal => Pyridoxal phosphate. ATP + Pyridoxal <=> ADP + Pyridoxal phosphate (R00174, EC 2.7.1.35). Catalysed by pyridoxine kinase: PDXK (141506799).
Pyridoxal phosphate => Pyridoxal. Pyridoxal phosphate + H2O <=> Pyridoxal + Orthophosphate (R00173, EC 3.1.3.74). Catalysed by pyridoxal phosphatase: PDXP (141515377); pyridoxal phosphate phosphatase PHOSPHO2: PHOSPHO2 (141507773).
Pyridoxine <=> Pyridoxal. Pyridoxine + Oxygen <=> Pyridoxal + Hydrogen peroxide (R01711, EC 1.4.3.5). Catalysed by pyridoxamine 5'-phosphate oxidase: PNPO.
Pyridoxine => Pyridoxine phosphate. ATP + Pyridoxine <=> ADP + Pyridoxine phosphate (R01909, EC 2.7.1.35). Catalysed by pyridoxine kinase: PDXK.
Pyridoxine phosphate => Pyridoxine. Pyridoxine + Orthophosphate <=> Pyridoxine phosphate + H2O (R01911, EC 3.1.3.74). Catalysed by pyridoxal phosphatase: PDXP; pyridoxal phosphate phosphatase PHOSPHO2: PHOSPHO2.
Pyridoxamine phosphate => Pyridoxal phosphate. Pyridoxamine phosphate + H2O + Oxygen <=> Pyridoxal phosphate + Ammonia + Hydrogen peroxide (R00277, EC 1.4.3.5). Catalysed by pyridoxamine 5'-phosphate oxidase: PNPO.
Pyridoxamine <=> Pyridoxal. Pyridoxamine + H2O + Oxygen <=> Pyridoxal + Ammonia + Hydrogen peroxide (R01710, EC 1.4.3.5). Catalysed by pyridoxamine 5'-phosphate oxidase: PNPO.
Pyridoxamine => Pyridoxamine phosphate. ATP + Pyridoxamine <=> ADP + Pyridoxamine phosphate (R02493, EC 2.7.1.35). Catalysed by pyridoxine kinase: PDXK.
Pyridoxamine phosphate => Pyridoxamine. Pyridoxamine + Orthophosphate <=> Pyridoxamine phosphate + H2O (R02494, EC 3.1.3.74). Catalysed by pyridoxal phosphatase: PDXP; pyridoxal phosphate phosphatase PHOSPHO2: PHOSPHO2.

Name of this pathway: Vitamin B6 metabolism - Macrotis lagotis (bilby)
KEGG pathway mlao00750
Class: Metabolism > Metabolism of cofactors and vitamins
